Organism: Enterococcus quebecensis. Proteins placed by automatic annotation (unreviewed entries).

Sub-pathway: chorismate from D-erythrose 4-phosphate and phosphoenolpyruvate
Step 1 of 7: 3-deoxy-7-phosphoheptulonate synthase (EC 2.5.1.54). Genes: BCR23_13605 (A0A1E5H0S4)
  D-erythrose 4-phosphate + phosphoenolpyruvate + H2O = 7-phospho-2-dehydro-3-deoxy-D-arabino-heptonate + phosphate [RHEA:14717]
Step 2 of 7: 3-dehydroquinate synthase (EC 4.2.3.4). Genes: aroB (BCR23_11600, A0A1E5GQL8)
  7-phospho-2-dehydro-3-deoxy-D-arabino-heptonate = 3-dehydroquinate + phosphate [RHEA:21968]
Step 3 of 7: 3-dehydroquinate dehydratase (EC 4.2.1.10). Genes: aroD (BCR23_11250, A0A1E5GQI5)
  3-dehydroquinate = 3-dehydroshikimate + H2O [RHEA:21096]
Step 4 of 7: shikimate dehydrogenase (NADP(+)) (EC 1.1.1.25); quinate/shikimate dehydrogenase [NAD(P)(+)] (EC 1.1.1.282); quinate/shikimate dehydrogenase (NAD(+)) (EC 1.1.1.24). Genes: aroE (BCR23_11240, A0A1E5GR49)
  shikimate + NADP(+) = 3-dehydroshikimate + NADPH + H(+) [RHEA:17737]
  shikimate + NAD(+) = 3-dehydroshikimate + NADH + H(+) [RHEA:17741]
  L-quinate + NAD(+) = 3-dehydroquinate + NADH + H(+) [RHEA:22364]
Step 4 of 7: shikimate dehydrogenase (NADP(+)) (EC 1.1.1.25); quinate/shikimate dehydrogenase [NAD(P)(+)] (EC 1.1.1.282); quinate/shikimate dehydrogenase (NAD(+)) (EC 1.1.1.24). Genes: aroE (BCR23_11590, A0A1E5GQQ8)
  shikimate + NADP(+) = 3-dehydroshikimate + NADPH + H(+) [RHEA:17737]
  L-quinate + NAD(+) = 3-dehydroquinate + NADH + H(+) [RHEA:22364]
  shikimate + NAD(+) = 3-dehydroshikimate + NADH + H(+) [RHEA:17741]
Step 5 of 7: shikimate kinase (EC 2.7.1.71). Genes: aroK (BCR23_11620, A0A1E5GQR3)
  shikimate + ATP = 3-phosphoshikimate + ADP + H(+) [RHEA:13121]
Step 6 of 7: 3-phosphoshikimate 1-carboxyvinyltransferase (EC 2.5.1.19). Genes: aroA (BCR23_11615, A0A1E5GQM3)
  3-phosphoshikimate + phosphoenolpyruvate = 5-O-(1-carboxyvinyl)-3-phosphoshikimate + phosphate [RHEA:21256]
Step 7 of 7: chorismate synthase (EC 4.2.3.5). Genes: aroC (BCR23_11605, A0A1E5GQS1)
  5-O-(1-carboxyvinyl)-3-phosphoshikimate = chorismate + phosphate [RHEA:21020]

Pathway: chorismate biosynthesis (metabolic intermediate biosynthesis) in Enterococcus quebecensis.
